A KEGG organism pathway
Organism: Fischerella sp. NIES-3754 (Prokaryotes > Bacteria > Cyanobacteriota > Fischerella)
The steps and any description are KEGG's general ones. This genome's genes are matched to them by orthology.

Reactions:
  gamma-L-Glutamyl-L-cysteine => Glutathione. ATP + gamma-L-Glutamyl-L-cysteine + Glycine <=> ADP + Orthophosphate + Glutathione (R00497, EC 6.3.2.3). Catalysed by glutathione synthase: FIS3754_36060.
  5-Oxoproline => L-Glutamate. ATP + 5-Oxoproline + 2 H2O <=> ADP + Orthophosphate + L-Glutamate (R00251, EC 3.5.2.9). Catalysed by 5-oxoprolinase (ATP-hydrolysing): FIS3754_06180.
  NADPH + Glutathione disulfide => NADP+ + Glutathione. 2 Glutathione + NADP+ <=> Glutathione disulfide + NADPH + H+ (R00115, EC 1.8.1.7). Catalysed by glutathione reductase (NADPH): FIS3754_49950.
  Glutathione => Cys-Gly + L-Glutamate. Glutathione + H2O <=> Cys-Gly + L-Glutamate (R00494, EC 3.4.19.13). Catalysed by gamma-glutamyltranspeptidase / glutathione hydrolase: FIS3754_09320.
  Cys-Gly => Glycine + L-Cysteine. Cys-Gly + H2O <=> L-Cysteine + Glycine (R00899, EC 3.4.11.1, 3.4.11.2). Catalysed by leucyl aminopeptidase: FIS3754_36460; aminopeptidase N: FIS3754_26330.
  Glutathione + L-Amino acid => (5-L-Glutamyl)-L-amino acid + Cys-Gly. Glutathione + L-Amino acid <=> Cys-Gly + (5-L-Glutamyl)-L-amino acid (R01262, EC 2.3.2.2). Catalysed by gamma-glutamyltranspeptidase / glutathione hydrolase: FIS3754_09320.
  RX + Glutathione => R-S-Glutathione. RX + Glutathione <=> Halide + R-S-Glutathione (R03522, EC 2.5.1.18). Catalysed by glutathione S-transferase: FIS3754_13280, FIS3754_28350, FIS3754_46660.
  R-S-Glutathione => R-S-Cysteinylglycine + L-Glutamate. R-S-Glutathione + H2O <=> R-S-Cysteinylglycine + L-Glutamate (R03916, EC 2.3.2.2). Catalysed by gamma-glutamyltranspeptidase / glutathione hydrolase: FIS3754_09320.
  R-S-Cysteinylglycine => S-Substituted L-cysteine + Glycine. R-S-Cysteinylglycine + H2O <=> S-Substituted L-cysteine + Glycine (R04951, EC 3.4.11.1, 3.4.11.2). Catalysed by leucyl aminopeptidase: FIS3754_36460; aminopeptidase N: FIS3754_26330.
  Glutathione => Glutathione disulfide. 2 Glutathione + ROOH <=> Glutathione disulfide + H2O + ROH (R12578, EC 1.11.1.27). Catalysed by glutathione-dependent peroxiredoxin: FIS3754_31290.
  NADP+ => NADPH. Isocitrate + NADP+ <=> 2-Oxoglutarate + CO2 + NADPH + H+ (R00267, EC 1.1.1.42). Catalysed by isocitrate dehydrogenase: FIS3754_37790.
  NADP+ => NADPH. 6-Phospho-D-gluconate + NADP+ <=> D-Ribulose 5-phosphate + CO2 + NADPH + H+ (R01528, EC 1.1.1.44). Catalysed by 6-phosphogluconate dehydrogenase: FIS3754_41920.
  NADP+ => NADPH. beta-D-Glucose 6-phosphate + NADP+ <=> D-Glucono-1,5-lactone 6-phosphate + NADPH + H+ (R02736, EC 1.1.1.363, 1.1.1.49). Catalysed by glucose-6-phosphate 1-dehydrogenase: FIS3754_10910.
  Putrescine => Spermidine. S-Adenosylmethioninamine + Putrescine <=> 5'-Methylthioadenosine + Spermidine (R01920, EC 2.5.1.16). Catalysed by spermidine synthase: FIS3754_26920.
  Cadaverine => Aminopropylcadaverine. S-Adenosylmethioninamine + Cadaverine <=> 5'-Methylthioadenosine + Aminopropylcadaverine (R08359, EC 2.5.1.16). Catalysed by spermidine synthase: FIS3754_26920.

The pathway described above: Glutathione metabolism - Fischerella sp. NIES-3754
KEGG pathway fis00480
Class: Metabolism > Metabolism of other amino acids
